Smyd2
Organism: Mus musculus (translated from human by orthology)
Modification: phosphorylation
Evidence: text mining, prediction, high-throughput screens or automatic expansion of pathway diagrams; not curated as such by hand; the effect may be indirect
Protein name: N-lysine methyltransferase SMYD2

Proteins and sites reported downstream:
- Rb1: Ser800 [REACH; PMID 22787429]; Ser804 [REACH; PMID 22787429]